Organism: Capitella teleta. Proteins placed by automatic annotation (unreviewed entries).

Other members. Genes: CapteG164782 (R7UL82)

Pathway: sulfate assimilation (sulfur metabolism) in Capitella teleta.
